4-amino-4-deoxy-beta-L-arabinose-lipid A biosynthesis in Shimwellia blattae DSM 4481 = NBRC 105725

Class: Lipopolysaccharide metabolism. Proteins placed by automatic annotation (unreviewed entries).

Other members. Genes: arnT (EBL_c14180, I2B7L6)
